# Galactose metabolism - Methylocystis hydrogenophila
KEGG pathway msc00052
Organism: Methylocystis hydrogenophila (Prokaryotes > Bacteria > Alphaproteobacteria > Methylocystis)
The steps and any description are KEGG's general ones. This genome's genes are matched to them by orthology.
Class: Metabolism > Carbohydrate metabolism

UDP-Gal biosynthesis, Gal => UDP-Gal (module M00554, complete in this genome):
1. alpha-D-Galactose => alpha-D-Galactose 1-phosphate. ATP + alpha-D-Galactose <=> ADP + alpha-D-Galactose 1-phosphate (R01092, EC 2.7.1.6). Catalysed by galactokinase: BN69_1234.
2. alpha-D-Galactose 1-phosphate <=> UDP-alpha-D-galactose. UDP-glucose + alpha-D-Galactose 1-phosphate <=> D-Glucose 1-phosphate + UDP-alpha-D-galactose (R00955, EC 2.7.7.12). Catalysed by UDPglucose--hexose-1-phosphate uridylyltransferase: BN69_1233.

UDP-Galf biosynthesis, UDP-Glc => UDP-Galf (module M01004, complete in this genome):
1. UDP-glucose <=> UDP-alpha-D-galactose (R00291, EC 5.1.3.2). Catalysed by UDP-glucose 4-epimerase: BN69_1091, BN69_2080.
2. UDP-alpha-D-galactose <=> UDP-alpha-D-galactofuranose (R00505, EC 5.4.99.9). Catalysed by UDP-galactopyranose mutase: BN69_1012.

Further reactions:
* D-Tagatose 6-phosphate <=> D-Tagatose 1,6-bisphosphate. D-Tagatose 6-phosphate + ATP <=> D-Tagatose 1,6-bisphosphate + ADP (R03236, EC 2.7.1.11). Catalysed by ATP-dependent phosphofructokinase / diphosphate-dependent phosphofructokinase: BN69_0769.
* Galactan => D-Galactose. Galactan + H2O <=> D-Galactose + Galactan (R01105, EC 3.2.1.23). Catalysed by beta-galactosidase: BN69_1235.
* Sucrose => D-Glucose + D-Fructose. Sucrose + H2O <=> D-Fructose + D-Glucose (R00801, EC 3.2.1.20). Catalysed by alpha-glucosidase: BN69_1883.
* D-Glucose 1-phosphate <=> UDP-glucose. UTP + D-Glucose 1-phosphate <=> Diphosphate + UDP-glucose (R00289, EC 2.7.7.9). Catalysed by UTP--glucose-1-phosphate uridylyltransferase: BN69_1090.
* D-Glucose 1-phosphate <=> alpha-D-Glucose 6-phosphate (R00959, EC 5.4.2.2). Catalysed by phosphoglucomutase: BN69_2936; phosphomannomutase / phosphoglucomutase: BN69_3458.

Other genes on the map:
* BN69_1218: NAD-dependent epimerase/dehydratase
* BN69_2084: NAD-dependent epimerase/dehydratase family protein

Modules complete in this genome:
* UDP-Gal biosynthesis, Gal => UDP-Gal (M00554)
* UDP-Galf biosynthesis, UDP-Glc => UDP-Galf (M01004)
